A KEGG organism pathway
Organism: Lysobacter capsici (Prokaryotes > Bacteria > other Gammaproteobacteria > Lysobacter)
Genes are placed on KEGG's reference pathway by orthology. The organism may not use every step.

Reactions
L-Glutamate => L-Glutamyl 5-phosphate. ATP + L-Glutamate <=> ADP + L-Glutamyl 5-phosphate (R00239, EC 2.7.2.11). Catalysed by glutamate 5-kinase: proB (LC55x_3301).
L-Glutamyl 5-phosphate => L-Glutamate 5-semialdehyde. L-Glutamate 5-semialdehyde + Orthophosphate + NADP+ <=> L-Glutamyl 5-phosphate + NADPH + H+ (R03313, EC 1.2.1.41). Catalysed by glutamate-5-semialdehyde dehydrogenase: proA (LC55x_3300).

Name of this pathway: Carbapenem biosynthesis - Lysobacter capsici
KEGG pathway lcp00332
Class: Metabolism > Biosynthesis of other secondary metabolites
